A KEGG organism pathway
Organism: Capsulimonas corticalis (Prokaryotes > Bacteria > Armatimonadota > Capsulimonas)
Projected from a reference pathway through KEGG orthologs, so not all of it need apply to this organism.

Reactions
  1,2-Diacyl-sn-glycerol => Phosphatidate. ATP + 1,2-Diacyl-sn-glycerol <=> ADP + Phosphatidate (R02240, EC 2.7.1.107). Catalysed by diacylglycerol kinase (ATP): CCAX7_42240.
  sn-Glycerol 3-phosphate <=> Glycerone phosphate. sn-Glycerol 3-phosphate + NAD+ <=> Glycerone phosphate + NADH + H+ (R00842, EC 1.1.1.94). Catalysed by glycerol-3-phosphate dehydrogenase (NAD(P)+): gpsA (CCAX7_33520).
  sn-Glycerol 3-phosphate <=> Glycerone phosphate. sn-Glycerol 3-phosphate + NADP+ <=> Glycerone phosphate + NADPH + H+ (R00844, EC 1.1.1.94). Catalysed by glycerol-3-phosphate dehydrogenase (NAD(P)+): gpsA.
  sn-Glycerol 3-phosphate => 1-Acyl-sn-glycerol 3-phosphate. Acyl phosphate + sn-Glycerol 3-phosphate <=> 1-Acyl-sn-glycerol 3-phosphate + Orthophosphate (R12241, EC 2.3.1.275). Catalysed by acyl phosphate:glycerol-3-phosphate acyltransferase: plsY2 (CCAX7_28400).
  Ethanolamine <=> Acetaldehyde. Ethanolamine <=> Acetaldehyde + Ammonia (R00749, EC 4.3.1.7). Catalysed by ethanolamine ammonia-lyase large subunit: CCAX7_007010.

Name of this pathway: Glycerophospholipid metabolism - Capsulimonas corticalis
KEGG pathway ccot00564
Class: Metabolism > Lipid metabolism
